Receptor: K4CGB4
Organism: Solanum lycopersicum

Ligands in cell-cell communication lists:
SlMMP1: listed by PlantPhoneDB; from orthologs
SlMMP2: listed by PlantPhoneDB; from orthologs